# Protein homeostasis > proteolysis > aspartic-type peptidase activities > A1-class protease (Pepsin)

Organism: Tripterygium wilfordii
Source: MapMan bin assignment (PLAZA 5.0)

Genes assigned to this bin (160):
TWI79G0813 TWI38G1351 TWI15G0623 TWI74G1280 TWI15G0567 TWI15G0795 TWI15G1049 TWI63G1832 TWI75G1688 TWI60G1618 TWI73G1193 TWI09G0104 TWI15G1161 TWI38G2311 TWI60G0177 TWI75G0065 TWI79G0613 TWI15G1194 TWI15G0936 TWI32G1186 TWI32G1092 TWI56G0077 TWI38G0488 TWI32G0879 TWI15G0292
TWI31G0581 TWI34G1155 TWI15G0243 TWI79G1679 TWI12G0734 TWI60G0430 TWI34G1298 TWI75G0767 TWI81G0952 TWI60G1647 TWI34G0042 TWI39G0882 TWI53G0009 TWI38G1156 TWI60G0330 TWI38G2386 TWI34G0803 TWI32G0861 TWI12G1058 TWI39G0713 TWI38G1847 TWI60G0424 TWI77G0490 TWI38G1820 TWI09G0194
TWI60G0472 TWI15G1009 TWI59G0425 TWI15G0902 TWI39G1166 TWI39G1266 TWI38G1295 TWI32G0630 TWI79G1215 TWI38G1459 TWI74G1232 TWI34G0411 TWI79G0600 TWI63G0446 TWI15G0250 TWI77G0474 TWI79G0657 TWI77G0880 TWI79G0433 TWI36G0463 TWI34G1805 TWI81G0206 TWI60G1008 TWI38G2337 TWI38G0310
TWI56G0957 TWI32G0816 TWI15G1117 TWI38G0933 TWI38G1328 TWI59G1366 TWI60G1565 TWI34G0115 TWI32G0081 TWI15G0171 TWI73G0737 TWI73G0610 TWI14G0120 TWI38G2128 TWI36G0202 TWI39G0246 TWI31G0532 TWI79G0202 TWI38G0986 TWI56G0798 TWI32G0200 TWI73G0400 TWI79G1199 TWI39G1052 TWI79G1497
TWI79G0780 TWI32G0984 TWI75G0268 TWI79G0552 TWI60G0119 TWI32G0043 TWI34G1678 TWI15G1047 TWI34G1643 TWI79G1753 TWI77G0672 TWI79G1719 TWI53G1122 TWI74G0045 TWI31G0921 TWI81G0485 TWI15G0062 TWI14G0691 TWI60G0200 TWI09G1403 TWI77G0129 TWI15G0434 TWI53G0464 TWI75G0362 TWI60G0443
TWI74G0114 TWI79G1776 TWI77G1025 TWI74G0713 TWI15G0092 TWI63G0926 TWI38G0709 TWI79G0345 TWI39G0996 TWI81G0311 TWI14G0655 TWI79G0249 TWI56G0360 TWI34G0337 TWI79G1338 TWI63G1754 TWI12G0157 TWI73G1054 TWI79G0351 TWI79G1070 TWI60G1079 TWI39G0595 TWI38G1106 TWI75G1458 TWI53G0665
TWI38G1466 TWI73G0264 TWI18G0908 TWI53G1496 TWI15G0299 TWI79G0797 TWI38G0430 TWI59G1215 TWI74G1181 TWI79G0398

Identifier: 19.4.3.1
Parent bin: Protein homeostasis > proteolysis > aspartic-type peptidase activities
